Protein biosynthesis > cytosolic ribosome > small subunit (SSU) > SSU proteome > RPS20 component
Galdieria sulphuraria, MapMan bin assignment (Mercator4 X4, Ensembl Plants 39)

Identifier: 17.1.2.1.22
Parent bin: Protein biosynthesis > cytosolic ribosome > small subunit (SSU) > SSU proteome

Genes assigned to this bin (1):
- Gasu_58960 (40S ribosomal protein S2e)
